Pathway: Glycerolipid metabolism - Crassaminicella indica
KEGG pathway cras00561
Organism: Crassaminicella indica (Prokaryotes > Bacteria > Clostridia > Crassaminicella)
The steps and any description are KEGG's general ones. This genome's genes are matched to them by orthology.
Class: Metabolism > Lipid metabolism

[Reactions]
- 1-Acyl-sn-glycerol 3-phosphate => Phosphatidate. Phosphatidate + CoA <=> 1-Acyl-sn-glycerol 3-phosphate + Acyl-CoA (R02241, EC 2.3.1.51). Catalysed by 1-acyl-sn-glycerol-3-phosphate acyltransferase: KVH43_04595.
- Glycerol => sn-Glycerol 3-phosphate. ATP + Glycerol <=> ADP + sn-Glycerol 3-phosphate (R00847, EC 2.7.1.30). Catalysed by glycerol kinase: glpK (KVH43_09440).
- Acyl phosphate + sn-Glycerol 3-phosphate => 1-Acyl-sn-glycerol 3-phosphate. Acyl phosphate + sn-Glycerol 3-phosphate <=> 1-Acyl-sn-glycerol 3-phosphate + Orthophosphate (R12241, EC 2.3.1.275). Catalysed by acyl phosphate:glycerol-3-phosphate acyltransferase: plsY (KVH43_09465).
- 1,2-Diacyl-sn-glycerol => Phosphatidate. ATP + 1,2-Diacyl-sn-glycerol <=> ADP + Phosphatidate (R02240, EC 2.7.1.107). Catalysed by diacylglycerol kinase (ATP): KVH43_10035; diacylglycerol kinase (ATP): KVH43_10465.
- 1,2-Diacyl-sn-glycerol => 3-D-Glucosyl-1,2-diacylglycerol. UDP-glucose + 1,2-Diacyl-sn-glycerol <=> UDP + 3-D-Glucosyl-1,2-diacylglycerol (R02689, EC 2.4.1.315). Catalysed by processive 1,2-diacylglycerol beta-glucosyltransferase: KVH43_08755.
- 3-D-Glucosyl-1,2-diacylglycerol => Diglucosyldiacylglycerol. 3-D-Glucosyl-1,2-diacylglycerol + UDP-glucose <=> Diglucosyldiacylglycerol + UDP (R04377, EC 2.4.1.315). Catalysed by processive 1,2-diacylglycerol beta-glucosyltransferase: KVH43_08755.
- D-Glycerate => 2-Phospho-D-glycerate. D-Glycerate + ATP <=> 2-Phospho-D-glycerate + ADP (R08572, EC 2.7.1.165). Catalysed by glycerate 2-kinase: KVH43_06920.
- Acyl-[acyl-carrier protein] => Acyl phosphate. Acyl-[acyl-carrier protein] + Orthophosphate <=> Acyl phosphate + Acyl-carrier protein (R12240, EC 2.3.1.274). Catalysed by phosphate acyltransferase: plsX (KVH43_11050).

[Compounds on the reference map, across all species]
UDP-glucose; Acyl-CoA; sn-Glycerol 3-phosphate; D-Glucose 1-phosphate; Glycerone phosphate; Glycerol; Fatty acid; Acyl-[acyl-carrier protein]; Glycerone; 3-Phospho-D-glycerate; D-Glycerate; Phosphatidate; Triacylglycerol; D-Glyceraldehyde; 2-Phospho-D-glycerate; 1,2-Diacyl-sn-glycerol; 1-Acyl-sn-glycerol 3-phosphate; 3-Hydroxypropanal; 1-Acylglycerol; Acyl phosphate; Propane-1,3-diol; 1,2-Diacyl-3-beta-D-galactosyl-sn-glycerol; 3-D-Glucosyl-1,2-diacylglycerol; 2-Acyl-3-O-(beta-D-galactosyl)-sn-glycerol; 1,2-Diacyl-3-[3-(alpha-D-N-acetylneuraminyl)-beta-D-galactosyl]-sn-glycerol; 3-beta-D-Galactosyl-sn-glycerol; Digalactosyl-diacylglycerol; Acyl1-monogalactosyl-diacylglycerol; Diglucosyldiacylglycerol; Glycerophosphoglycoglycerolipid; Lipoteichoic acid; 1,2-Diacyl-3-alpha-D-glucosyl-sn-glycerol; alpha-Kojibiosyldiacylglycerol; UDP-6-sulfoquinovose; Sulfoquinovosyldiacylglycerol; Glycerophosphoglycoglycerolipid; Lipoteichoic acid; 1,2-Diacyl-3-O-[beta-D-galactosyl-(1->6)-beta-D-galactosyl]-sn-glycerol

[Related pathways]
- Glycolysis / Gluconeogenesis; Fatty acid degradation; Glycerophospholipid metabolism
